beta-Lactam resistance - Tetragenococcus halophilus NBRC 12172
KEGG pathway thl01501
Organism: Tetragenococcus halophilus NBRC 12172 (Prokaryotes > Bacteria > Bacilli > Tetragenococcus)
The steps and any description are KEGG's general ones. This genome's genes are matched to them by orthology.
Class: Human Diseases > Drug resistance: antimicrobial

The beta-lactam antibiotics are the most widely used group of antibiotics, which exert their effect by interfering with the structural crosslinking of peptidoglycans in bacterial cell walls. Over the past decades, a rapid increase in the number of beta-lactam-resistant clinical isolates is observed. Bacterial resistance to beta-lactam antibiotics can be achieved by any of the following strategies: producing inactivating enzymes called beta-lactamases, altering the beta-lactam targets of penicillin-binding proteins (PBPs), reducing transport of beta-lactams into the periplasmic space via changes in porins, and using the mechanisms for exclusion of beta-lactams by way of efflux pumps. Resistance may result from intrinsic properties of organisms, through gene mutations, and through plasmid- and transposon-specified genes.

[Interactions and regulation (reference wiring, genes placed by orthology)]
* beta-Lactam antibiotics inhibits ponA, pbp1b, pbp2a, pbp2b and pbp2X.
* beta-Lactam antibiotics indirectly activates oppA group (oppA, oppB, oppC, oppD, oppF, TEH_02250 [oppA], TEH_24700 [oppA], TEH_09590 [oppA], TEH_12340 [oppA]).
* oppA group indirectly activates TEH_03630 [nagZ].

[Genes]
* TEH_03630: putative glycosidase [K01207; EC 3.2.1.52]
* oppA (TEH_21220): oligopeptide ABC transporter peptide-binding protein [K15580]
* oppA (TEH_21230): oligopeptide ABC transporter peptide-binding protein [K15580]
* TEH_02250: putative ABC transporter substrate-binding protein [K15580]
* TEH_24700: putative ABC transporter substrate-binding protein [K15580]
* TEH_09590: putative ABC transporter substrate-binding protein [K15580]
* TEH_12340: putative ABC transporter substrate-binding protein [K15580]
* oppB (TEH_21200): oligopeptide ABC transporter permease protein [K15581]
* oppC (TEH_21190): oligopeptide ABC transporter permease protein [K15582]
* oppD (TEH_21180): oligopeptide ABC transporter ATP-binding protein [K15583]
* oppF (TEH_21170): oligopeptide ABC transporter ATP-binding protein [K10823]
* ponA (TEH_13490): penicillin-binding protein 1a [K05366; EC 2.4.99.28, 3.4.16.4]
* pbp1b (TEH_17140): penicillin-binding protein 1b [K03693]
* pbp2a (TEH_01130): penicillin-binding protein 2a [K12555; EC 2.4.99.28, 3.4.16.4]
* pbp2b (TEH_15950): penicillin-binding protein 2b [K00687]
* pbp2X (TEH_07540): penicillin-binding protein 2x [K12556]

[Related pathways]
* Peptidoglycan biosynthesis
